Organism: Lentilactobacillus farraginis DSM 18382 = JCM 14108. Proteins placed by automatic annotation (unreviewed entries).

Sub-pathway: UMP from uracil
Step 1 of 1: uracil phosphoribosyltransferase (EC 2.4.2.9). Genes: upp (FD41_GL002299, A0A0R1VXC4)
  UMP + diphosphate = 5-phospho-alpha-D-ribose 1-diphosphate + uracil [RHEA:13017]

Sub-pathway: UMP from uridine
Step 1 of 1: uridine/cytidine kinase (EC 2.7.1.48). Genes: udk (FD41_GL000935, X0QBN1)
  uridine + ATP = UMP + ADP + H(+) [RHEA:16825]
  cytidine + ATP = CMP + ADP + H(+) [RHEA:24674]

Pathway: UMP biosynthesis via salvage pathway (pyrimidine metabolism) in Lentilactobacillus farraginis DSM 18382 = JCM 14108.
